Organism: Pandoraea anapnoica. Proteins placed by automatic annotation (unreviewed entries).

Sub-pathway: dimethylallyl diphosphate from (2E)-4-hydroxy-3-methylbutenyl diphosphate
Step 1 of 1: 4-hydroxy-3-methylbut-2-enyl diphosphate reductase (EC 1.17.7.4). Genes: ispH (PAN31117_02510, A0A5E5A3Q2)
  isopentenyl diphosphate + 2 oxidized [2Fe-2S]-[ferredoxin] + H2O = (2E)-4-hydroxy-3-methylbut-2-enyl diphosphate + 2 reduced [2Fe-2S]-[ferredoxin] + 2 H(+) [RHEA:24488]
  dimethylallyl diphosphate + 2 oxidized [2Fe-2S]-[ferredoxin] + H2O = (2E)-4-hydroxy-3-methylbut-2-enyl diphosphate + 2 reduced [2Fe-2S]-[ferredoxin] + 2 H(+) [RHEA:24825]
Step 1 of 1: 4-hydroxy-3-methylbut-2-enyl diphosphate reductase (EC 1.17.7.4). Genes: ispH (PAN31117_01663, A0A5E4ZUB4)
  dimethylallyl diphosphate + 2 oxidized [2Fe-2S]-[ferredoxin] + H2O = (2E)-4-hydroxy-3-methylbut-2-enyl diphosphate + 2 reduced [2Fe-2S]-[ferredoxin] + 2 H(+) [RHEA:24825]
  isopentenyl diphosphate + 2 oxidized [2Fe-2S]-[ferredoxin] + H2O = (2E)-4-hydroxy-3-methylbut-2-enyl diphosphate + 2 reduced [2Fe-2S]-[ferredoxin] + 2 H(+) [RHEA:24488]

Pathway: dimethylallyl diphosphate biosynthesis (isoprenoid biosynthesis) in Pandoraea anapnoica.
